One subsystem of Gut microbiome atlas model msp_0472, a genome-scale metabolic model of unclassified Clostridiales Family XIII. Incertae Sedis (metagenomic species pangenome msp_0472): 39 reactions.
The model file names no subsystems; reactions are grouped by the subsystem or pathway that their identifiers have in BiGG, VMH, KEGG or MetaCyc, so a group may be only a fragment of its pathway.

1. Acetyl-CoA:carbon-dioxide ligase (ADP-forming), EC 6.4.1.2
   ATP + Acetyl-CoA + H2CO3 <-> ADP + Phosphate + H+ + Malonyl-CoA  (cytosol)

2. malonyl-ACP:[acyl-carrier-protein] transferase, EC 2.3.1.0, 2.3.1.39, 2.3.1.85, 2.3.1.86
   Malonyl-CoA + ACP <-> CoA + Malonyl-acyl-carrierprotein-  (cytosol)

3. Octanoyl-[acyl-carrier protein]:malonyl-[acyl-carrier-protein], EC 2.3.1.41, 2.3.1.85, 2.3.1.86, 2.3.1.179, 2.3.1.180
   H+ + Octanoyl-ACP + Malonyl-acyl-carrierprotein- -> CO2 + 3-oxodecanoyl-acp + ACP  (cytosol)

4. (3R)-3-Hydroxydecanoyl-[acyl-carrier-protein]:NADP+ oxidoreductase, EC 1.1.1.100, 2.3.1.85, 2.3.1.86
   NADPH + H+ + 3-oxodecanoyl-acp -> NADP + (R)-3-Hydroxydecanoyl-[acyl-carrier protein]  (cytosol)

5. (3R)-3-Hydroxybutanoyl-[acyl-carrier-protein] hydro-lyase, EC 2.3.1.85, 2.3.1.86, 4.2.1.58, 4.2.1.60, 4.2.1.61
   (R)-3-Hydroxydecanoyl-[acyl-carrier protein] <-> H2O + (2E)-Decenoyl-[acp]  (cytosol)

6. Decanoyl-[acyl-carrier protein]:malonyl-CoA, EC 1.3.1.9, 2.3.1.86
   NADH + H+ + (2E)-Decenoyl-[acp] -> NAD + Decanoyl-ACP  (cytosol)

7. Decanoyl-[acyl-carrier protein]:malonyl-[acyl-carrier-protein], EC 2.3.1.41, 2.3.1.85, 2.3.1.86, 2.3.1.179, 2.3.1.180
   H+ + Decanoyl-ACP + Malonyl-acyl-carrierprotein- -> CO2 + 3-oxododecanoyl-acp + ACP  (cytosol)

8. (3R)-3-Hydroxydodecanoyl-[acyl-carrier-protein]:NADP+ oxidoreductase, EC 1.1.1.100, 2.3.1.85, 2.3.1.86
   NADPH + H+ + 3-oxododecanoyl-acp -> NADP + D-3-Hydroxydodecanoyl-[acp]  (cytosol)

9. (3R)-3-Hydroxybutanoyl-[acyl-carrier-protein] hydro-lyase, EC 2.3.1.85, 2.3.1.86, 4.2.1.58, 4.2.1.60, 4.2.1.61
   D-3-Hydroxydodecanoyl-[acp] <-> H2O + (2E)-Dodecenoyl-[acp]  (cytosol)

10. Dodecanoyl-[acyl-carrier protein]:malonyl-CoA, EC 1.3.1.9, 2.3.1.86
   NADH + H+ + (2E)-Dodecenoyl-[acp] -> NAD + Dodecanoyl-ACP  (cytosol)

11. dodecanoyl-[acyl-carrier-protein]:malonyl-[acyl-carrier-protein], EC 2.3.1.41, 2.3.1.85, 2.3.1.86, 2.3.1.179, 2.3.1.180
   H+ + Dodecanoyl-ACP + Malonyl-acyl-carrierprotein- -> CO2 + 3-oxotetradecanoyl-acp + ACP  (cytosol)

12. (3R)-3-Hydroxytetradecanoyl-[acyl-carrier-protein]:NADP+, EC 1.1.1.100, 2.3.1.85, 2.3.1.86
   NADPH + H+ + 3-oxotetradecanoyl-acp -> NADP + HMA  (cytosol)

13. (3R)-3-Hydroxypalmitoyl-[acyl-carrier-protein] hydro-lyase, EC 2.3.1.85, 2.3.1.86, 4.2.1.61
   HMA <-> H2O + (2E)-Tetradecenoyl-[acp]  (cytosol)

14. Tetradecanoyl-[acyl-carrier protein]:malonyl-CoA, EC 1.3.1.9, 2.3.1.86
   NADH + H+ + (2E)-Tetradecenoyl-[acp] -> NAD + Myristoyl-ACP  (cytosol)

15. Tetradecanoyl-[acyl-carrier protein]:malonyl-[acyl-carrier-protein], EC 2.3.1.41, 2.3.1.85, 2.3.1.86, 2.3.1.179, 2.3.1.180
   H+ + Myristoyl-ACP + Malonyl-acyl-carrierprotein- -> CO2 + 3-oxohexadecanoyl-acp + ACP  (cytosol)

16. (3R)-3-Hydroxypalmitoyl-[acyl-carrier-protein]:NADP+ oxidoreductase, EC 1.1.1.100, 2.3.1.85, 2.3.1.86
   NADPH + H+ + 3-oxohexadecanoyl-acp -> NADP + R-3-hydroxypalmitoyl-acyl-carrierprotein-  (cytosol)

17. (3R)-3-Hydroxypalmitoyl-[acyl-carrier-protein] hydro-lyase, EC 2.3.1.85, 2.3.1.86, 4.2.1.61
   R-3-hydroxypalmitoyl-acyl-carrierprotein- <-> H2O + (2E)-Hexadecenoyl-[acp]  (cytosol)

18. Hexadecanoyl-[acyl-carrier protein]:malonyl-CoA, EC 1.3.1.9, 2.3.1.86
   NADH + H+ + (2E)-Hexadecenoyl-[acp] -> NAD + hexadecanoyl-acp  (cytosol)

19. Dodecanoyl-[acyl-carrier-protein] hydrolase, EC 3.1.2.21, 3.1.2.14
   H2O + Dodecanoyl-ACP -> H+ + ddca + ACP  (cytosol)

20. fatty-acyl-ACP hydrolase, EC 3.1.2.14, 3.1.2.-
   H2O + Decanoyl-ACP -> H+ + Decanoate + ACP  (cytosol)

21. butyryl-[acyl-carrier protein]:malonyl-[acyl-carrier-protein], EC 2.3.1.41, 2.3.1.85, 2.3.1.86, 2.3.1.179, 2.3.1.180
   H+ + Butyryl-ACP + Malonyl-acyl-carrierprotein- -> CO2 + 3-Oxohexanoyl-[acp] + ACP  (cytosol)

22. (3R)-3-Hydroxyhexanoyl-[acyl-carrier-protein]:NADP+ oxidoreductase, EC 1.1.1.100, 2.3.1.85, 2.3.1.86
   NADPH + H+ + 3-Oxohexanoyl-[acp] -> NADP + D-3-Hydroxyhexanoyl-[acp]  (cytosol)

23. (3R)-3-Hydroxybutanoyl-[acyl-carrier-protein] hydro-lyase, EC 2.3.1.85, 2.3.1.86, 4.2.1.58
   D-3-Hydroxyhexanoyl-[acp] <-> H2O + (2E)-Hexenoyl-[acp]  (cytosol)

24. Hexanoyl-[acyl-carrier protein]:malonyl-CoA, EC 1.3.1.9, 2.3.1.86
   NADH + H+ + (2E)-Hexenoyl-[acp] -> NAD + Hexanoyl-ACP  (cytosol)

25. hexanoyl-[acyl-carrier protein]:malonyl-[acyl-carrier-protein], EC 2.3.1.41, 2.3.1.85, 2.3.1.86, 2.3.1.179, 2.3.1.180
   H+ + Hexanoyl-ACP + Malonyl-acyl-carrierprotein- -> CO2 + 3-oxooctanoyl-acp + ACP  (cytosol)

26. (3R)-3-Hydroxyoctanoyl-[acyl-carrier-protein]:NADP+ oxidoreductase, EC 1.1.1.100, 2.3.1.85, 2.3.1.86
   NADPH + H+ + 3-oxooctanoyl-acp -> NADP + (R)-3-Hydroxyoctanoyl-[acyl-carrier protein]  (cytosol)

27. (3R)-3-Hydroxybutanoyl-[acyl-carrier-protein] hydro-lyase, EC 2.3.1.85, 2.3.1.86, 4.2.1.58, 4.2.1.59, 4.2.1.61
   (R)-3-Hydroxyoctanoyl-[acyl-carrier protein] <-> H2O + (2E)-Octenoyl-[acp]  (cytosol)

28. Octanoyl-[acyl-carrier protein]:malonyl-CoA, EC 1.3.1.9, 2.3.1.86
   NADH + H+ + (2E)-Octenoyl-[acp] -> NAD + Octanoyl-ACP  (cytosol)

29. fatty-acyl-ACP hydrolase, EC 3.1.2.14, 3.1.2.-
   H2O + Octanoyl-ACP -> H+ + octanoate + ACP  (cytosol)

30. Acyl-[acyl-carrier-protein]:malonyl-[acyl-carrier-protein], EC 2.3.1.41, 2.3.1.85, 2.3.1.86, 2.3.1.179, 2.3.1.180
   H+ + Malonyl-acyl-carrierprotein- + Acetyl-ACP -> CO2 + Acetoacetyl-ACP + ACP  (cytosol)

31. (3R)-3-Hydroxybutanoyl-[acyl-carrier protein]:NADP+ oxidoreductase, EC 1.1.1.100, 2.3.1.85, 2.3.1.86
   NADP + (R)-3-Hydroxybutanoyl-[acyl-carrier protein] <-> NADPH + H+ + Acetoacetyl-ACP  (cytosol)

32. Palmitate:CoA ligase (AMP-forming), EC 6.2.1.3
   ATP + CoA + H+ + Palmitate -> PPi + AMP + Palmitoyl-CoA  (cytosol)

33. (3R)-3-Hydroxybutanoyl-[acyl-carrier-protein] hydro-lyase, EC 4.2.1.58
   (R)-3-Hydroxybutanoyl-[acyl-carrier protein] <-> H2O + But-2-enoyl-[acyl-carrier protein]  (cytosol)

34. Butyryl-[acyl-carrier protein]:malonyl-CoA, EC 1.3.1.9, 2.3.1.86
   NADH + H+ + But-2-enoyl-[acyl-carrier protein] -> NAD + Butyryl-ACP  (cytosol)

35. Oleoyl-[acyl-carrier-protein] hydrolase, EC 3.1.2.14
   H2O + Octadecenoyl-ACP -> H+ + Oleate + ACP  (cytosol)

36. 3oxoacyl-acp reductase (c18:0), EC 1.1.1.100
   NADPH + H+ + 3-Oxostearoyl-[acp] -> NADP + 3-Hydroxystearoyl-[acp]  (cytosol)

37. 3hydroxyacyl-acp dehydratase (c18:0), EC 4.2.1.-
   H2O + (2E)-Octadecenoyl-[acp] -> 3-Hydroxystearoyl-[acp]  (cytosol)

38. rxn07579, EC 1.3.1.-
   NADH + H+ + (2E)-Octadecenoyl-[acp] -> NAD + Stearoyl-[acyl-carrier protein]  (cytosol)

39. fatty-acyl-ACP hydrolase, EC 3.1.2.14
   H2O + Octadecanoyl-ACP -> H+ + ocdca + ACP  (cytosol)

Subsystem: Fatty acid biosynthesis